Transport, extracellular in Faecalibacterium prausnitzii ERR1022279 (part 2 of 2)
Subsystem of AGORA2 Faecalibacterium prausnitzii ERR1022279, a genome-scale metabolic model of Faecalibacterium prausnitzii ERR1022279, version 2.01. It holds 136 reactions and 88 genes.

- ATP [cytosol] + Glycylphenylalanine [extracellular space] + H2O [cytosol] → ADP [cytosol] + Glycylphenylalanine [cytosol] + H+ [cytosol] + phosphate [cytosol]. Glycyl-L-phenylalanine transport via ABC system, encoded by (ERR1022279.contigs.RAST.CDS.1536 or ERR1022279.contigs.RAST.CDS.2041) or (ERR1022279.contigs.RAST.CDS.2043 or ERR1022279.contigs.RAST.CDS.1538) or (ERR1022279.contigs.RAST.CDS.1537 or ERR1022279.contigs.RAST.CDS.2042) or (ERR1022279.contigs.RAST.CDS.1716 or ERR1022279.contigs.RAST.CDS.1540 or ERR1022279.contigs.RAST.CDS.1535 or ERR1022279.contigs.RAST.CDS.1212 or ERR1022279.contigs.RAST.CDS.2601 or ERR1022279.contigs.RAST.CDS.219).
- ATP [cytosol] + Glycylproline [extracellular space] + H2O [cytosol] → ADP [cytosol] + Glycylproline [cytosol] + H+ [cytosol] + phosphate [cytosol]. Glycyl-L-proline transport via ABC system, encoded by (ERR1022279.contigs.RAST.CDS.2041 or ERR1022279.contigs.RAST.CDS.1536) or (ERR1022279.contigs.RAST.CDS.1538 or ERR1022279.contigs.RAST.CDS.2043) or (ERR1022279.contigs.RAST.CDS.2042 or ERR1022279.contigs.RAST.CDS.1537) or (ERR1022279.contigs.RAST.CDS.2601 or ERR1022279.contigs.RAST.CDS.219 or ERR1022279.contigs.RAST.CDS.1212 or ERR1022279.contigs.RAST.CDS.1535 or ERR1022279.contigs.RAST.CDS.1540 or ERR1022279.contigs.RAST.CDS.1716).
- ATP [cytosol] + Glycyl-L-tyrosine [extracellular space] + H2O [cytosol] → ADP [cytosol] + Glycyl-L-tyrosine [cytosol] + H+ [cytosol] + phosphate [cytosol]. Glycyl-L-tyrosine transport via ABC system, encoded by (ERR1022279.contigs.RAST.CDS.2041 or ERR1022279.contigs.RAST.CDS.1536) or (ERR1022279.contigs.RAST.CDS.2043 or ERR1022279.contigs.RAST.CDS.1538) or (ERR1022279.contigs.RAST.CDS.2042 or ERR1022279.contigs.RAST.CDS.1537) or (ERR1022279.contigs.RAST.CDS.1540 or ERR1022279.contigs.RAST.CDS.1716 or ERR1022279.contigs.RAST.CDS.2601 or ERR1022279.contigs.RAST.CDS.219 or ERR1022279.contigs.RAST.CDS.1212 or ERR1022279.contigs.RAST.CDS.1535).
- Glycine [extracellular space] + H+ [extracellular space] ⇌ Glycine [cytosol] + H+ [cytosol]. Glycine Reversible Transport via Proton Symport, no gene assigned.
- H2O [extracellular space] ⇌ H2O [cytosol]. H2O Transport via Diffusion, no gene assigned.
- ATP [cytosol] + H2O [cytosol] + Protoheme [extracellular space] → ADP [cytosol] + H+ [cytosol] + Protoheme [cytosol] + phosphate [cytosol]. Heme transport via ABC system (EC 3.6.3.41), no gene assigned.
- ATP [cytosol] + H2O [cytosol] + hexanesulfonate [extracellular space] → ADP [cytosol] + H+ [cytosol] + hexanesulfonate [cytosol] + phosphate [cytosol]. hexanesulfonate transport via ABC system, encoded by unknown gene and ERR1022279.contigs.RAST.CDS.396 and unknown gene.
- ATP [cytosol] + H2O [cytosol] + Hg2+ [cytosol] → ADP [cytosol] + H+ [cytosol] + Hg2+ [extracellular space] + phosphate [cytosol]. Mercury (Hg+2) ABC transporter, encoded by ERR1022279.contigs.RAST.CDS.1126 or ERR1022279.contigs.RAST.CDS.877 or ERR1022279.contigs.RAST.CDS.2569 or ERR1022279.contigs.RAST.CDS.1345 or ERR1022279.contigs.RAST.CDS.874.
- H+ [extracellular space] + L-histidine [extracellular space] ⇌ H+ [cytosol] + L-histidine [cytosol]. L-histidine reversible transport via proton symport, no gene assigned.
- Hypoxanthine [extracellular space] ⇌ Hypoxanthine [cytosol]. Hypoxanthine Transport, encoded by ERR1022279.contigs.RAST.CDS.1577.
- ATP [cytosol] + H2O [cytosol] + L-isoleucine [extracellular space] → ADP [cytosol] + H+ [cytosol] + L-isoleucine [cytosol] + phosphate [cytosol]. L-isoleucine transport via ABC system, encoded by ERR1022279.contigs.RAST.CDS.2158 or ERR1022279.contigs.RAST.CDS.2154 or ERR1022279.contigs.RAST.CDS.2156 or ERR1022279.contigs.RAST.CDS.2157 or ERR1022279.contigs.RAST.CDS.2155.
- H+ [extracellular space] + L-isoleucine [extracellular space] ⇌ H+ [cytosol] + L-isoleucine [cytosol]. L-isoleucine reversible transport via proton symport, encoded by ERR1022279.contigs.RAST.CDS.180 or ERR1022279.contigs.RAST.CDS.179.
- Inosine [extracellular space] ⇌ Inosine [cytosol]. Transport of Inosine (Diffusion), no gene assigned.
- ATP [cytosol] + H2O [cytosol] + Isethionic acid [extracellular space] → ADP [cytosol] + H+ [cytosol] + Isethionic acid [cytosol] + phosphate [cytosol]. isethionate transport via ABC system, encoded by ERR1022279.contigs.RAST.CDS.396 and unknown genes.
- L-cysteate(1-) [extracellular space] + ATP [cytosol] + H2O [cytosol] → L-cysteate(1-) [cytosol] + ADP [cytosol] + H+ [cytosol] + phosphate [cytosol]. L-cysteate transport via ABC system, encoded by ERR1022279.contigs.RAST.CDS.396 and unknown genes.
- ATP [cytosol] + H2O [cytosol] + L-leucine [extracellular space] → ADP [cytosol] + H+ [cytosol] + L-leucine [cytosol] + phosphate [cytosol]. L-leucine transport via ABC system, encoded by ERR1022279.contigs.RAST.CDS.2158 or ERR1022279.contigs.RAST.CDS.2154 or ERR1022279.contigs.RAST.CDS.2156 or ERR1022279.contigs.RAST.CDS.2157 or ERR1022279.contigs.RAST.CDS.2155.
- H+ [extracellular space] + L-leucine [extracellular space] ⇌ H+ [cytosol] + L-leucine [cytosol]. L-leucine reversible transport via proton symport, encoded by ERR1022279.contigs.RAST.CDS.179 or ERR1022279.contigs.RAST.CDS.180.
- H+ [extracellular space] + L-lysine [extracellular space] ⇌ H+ [cytosol] + L-lysine [cytosol]. L-lysine reversible transport via proton symport, no gene assigned.
- ATP [cytosol] + H2O [cytosol] + Maltose [extracellular space] → ADP [cytosol] + H+ [cytosol] + Maltose [cytosol] + phosphate [cytosol]. maltose transport via ABC system (EC 3.6.3.19), encoded by (ERR1022279.contigs.RAST.CDS.3053 and ERR1022279.contigs.RAST.CDS.3052 and ERR1022279.contigs.RAST.CDS.3051) or ERR1022279.contigs.RAST.CDS.1604.
- Maltose [extracellular space] + Phosphoenolpyruvate [cytosol] → Maltose 6-phosphate [cytosol] + Pyruvate [cytosol]. maltose transport via PEP:Pyr PTS, encoded by unknown gene and ERR1022279.contigs.RAST.CDS.827 and (ERR1022279.contigs.RAST.CDS.1940 or ERR1022279.contigs.RAST.CDS.1118) and ERR1022279.contigs.RAST.CDS.827.
- ATP [cytosol] + H2O [cytosol] + mannotriose (beta-1,4) [extracellular space] → ADP [cytosol] + H+ [cytosol] + mannotriose (beta-1,4) [cytosol] + phosphate [cytosol]. mannotriose transport via ABC transporter, no gene assigned.
- D-Mannose [extracellular space] + Phosphoenolpyruvate [cytosol] → D-Mannose 6-phosphate [cytosol] + Pyruvate [cytosol]. D-mannose transport via PEP:Pyr PTS, encoded by (ERR1022279.contigs.RAST.CDS.1891 or ERR1022279.contigs.RAST.CDS.502) or ((ERR1022279.contigs.RAST.CDS.1940 or ERR1022279.contigs.RAST.CDS.1118) and ERR1022279.contigs.RAST.CDS.505 and unknown genes and ERR1022279.contigs.RAST.CDS.503).
- H+ [extracellular space] + Melibiose [extracellular space] ⇌ H+ [cytosol] + Melibiose [cytosol]. Melibiose transport in via symport, reversible, encoded by ERR1022279.contigs.RAST.CDS.2088 or ERR1022279.contigs.RAST.CDS.722.
- ATP [cytosol] + H2O [cytosol] + L-methionyl-L-alanine [extracellular space] → ADP [cytosol] + H+ [cytosol] + L-methionyl-L-alanine [cytosol] + phosphate [cytosol]. L-methionyl-L-alanine transport via ABC system, encoded by (ERR1022279.contigs.RAST.CDS.1536 or ERR1022279.contigs.RAST.CDS.2041) or (ERR1022279.contigs.RAST.CDS.2043 or ERR1022279.contigs.RAST.CDS.1538) or (ERR1022279.contigs.RAST.CDS.2042 or ERR1022279.contigs.RAST.CDS.1537) or (ERR1022279.contigs.RAST.CDS.1716 or ERR1022279.contigs.RAST.CDS.1540 or ERR1022279.contigs.RAST.CDS.219 or ERR1022279.contigs.RAST.CDS.2601 or ERR1022279.contigs.RAST.CDS.1212 or ERR1022279.contigs.RAST.CDS.1535).
- ATP [cytosol] + H2O [cytosol] + D-Methionine [extracellular space] → ADP [cytosol] + H+ [cytosol] + D-Methionine [cytosol] + phosphate [cytosol]. D-methionine transport via ABC system, encoded by ERR1022279.contigs.RAST.CDS.2408 and ERR1022279.contigs.RAST.CDS.2406 and unknown gene.
- ATP [cytosol] + H2O [cytosol] + L-Methionine Sulfoxide [extracellular space] → ADP [cytosol] + H+ [cytosol] + L-Methionine Sulfoxide [cytosol] + phosphate [cytosol]. L-methionine S-oxide transport via ABC system, encoded by ERR1022279.contigs.RAST.CDS.2408 and ERR1022279.contigs.RAST.CDS.2406 and unknown gene.
- ATP [cytosol] + H2O [cytosol] + L-methionine-R-sulfoxide [extracellular space] → ADP [cytosol] + H+ [cytosol] + L-methionine-R-sulfoxide [cytosol] + phosphate [cytosol]. L-methionine R-oxide transport via ABC system, encoded by ERR1022279.contigs.RAST.CDS.2406 and ERR1022279.contigs.RAST.CDS.2408 and unknown gene.
- ATP [cytosol] + H2O [cytosol] + L-methionine [extracellular space] → ADP [cytosol] + H+ [cytosol] + L-methionine [cytosol] + phosphate [cytosol]. L-methionine transport via ABC system, encoded by ERR1022279.contigs.RAST.CDS.2408 and ERR1022279.contigs.RAST.CDS.2406 and unknown gene.
- ATP [cytosol] + H2O [cytosol] + magnesium [extracellular space] → ADP [cytosol] + H+ [cytosol] + magnesium [cytosol] + phosphate [cytosol]. magnesium transport via ABC system (EC 3.6.3.2), no gene assigned.
- Menaquinone 7 [extracellular space] → Menaquinone 7 [cytosol]. Menaquinone secretion (menaquinone 7), no gene assigned.
- methylammonium [cytosol] ⇌ methylammonium [extracellular space]. Facilitated Diffusion via Aquaporin into Extracellular Space, no gene assigned.
- D-Mannitol [extracellular space] + Phosphoenolpyruvate [cytosol] → D-Mannitol 1-phosphate [cytosol] + Pyruvate [cytosol]. mannitol transport via PEP:Pyr PTS, encoded by unknown genes and (ERR1022279.contigs.RAST.CDS.1118 or ERR1022279.contigs.RAST.CDS.1940) and unknown gene.
- H+ [extracellular space] + Mn2+ [extracellular space] → H+ [cytosol] + Mn2+ [cytosol]. manganese transport in via proton symport, no gene assigned.
- ATP [cytosol] + H2O [cytosol] + 3-(n-Morpholino)Propanesulfonic Acid [extracellular space] → ADP [cytosol] + H+ [cytosol] + 3-(n-Morpholino)Propanesulfonic Acid [cytosol] + phosphate [cytosol]. MOPS transport via ABC system, encoded by ERR1022279.contigs.RAST.CDS.396 and unknown genes.
- ATP [cytosol] + H2O [cytosol] + methanesulfonate [extracellular space] → ADP [cytosol] + H+ [cytosol] + methanesulfonate [cytosol] + phosphate [cytosol]. methanesulfonate transport via ABC system (periplasm), encoded by unknown genes and ERR1022279.contigs.RAST.CDS.396.
- H+ [cytosol] + Nicotinate [cytosol] ⇌ H+ [extracellular space] + Nicotinate [extracellular space]. Nicotinic acid transport by proton symport reversible, no gene assigned.
- H+ [extracellular space] + Sodium [cytosol] ⇌ H+ [cytosol] + Sodium [extracellular space]. Sodium Proton Antiporter (H:Na Is 1:1), encoded by (ERR1022279.contigs.RAST.CDS.1132 or ERR1022279.contigs.RAST.CDS.3045) or ((ERR1022279.contigs.RAST.CDS.3045 or ERR1022279.contigs.RAST.CDS.1132) and unknown gene).
- Ammonium [extracellular space] ⇌ Ammonium [cytosol]. Transport of Ammonium ion (EC 3.2.1.18), no gene assigned.
- ATP [cytosol] + H2O [cytosol] + Nitrate [extracellular space] → ADP [cytosol] + H+ [cytosol] + Nitrate [cytosol] + phosphate [cytosol]. nitrate transport via ABC system, encoded by ERR1022279.contigs.RAST.CDS.398.
- O2 [extracellular space] → O2 [cytosol]. O2 transport in via diffusion, no gene assigned.
- H+ [extracellular space] + octadecanoate (n-C18:0) [extracellular space] → H+ [cytosol] + octadecanoate (n-C18:0) [cytosol]. Octadecanoate transport via proton symport, no gene assigned.
- H+ [extracellular space] + Orotate [extracellular space] → H+ [cytosol] + Orotate [cytosol]. Orotate Transporter, no gene assigned.
- ATP [cytosol] + H2O [cytosol] + Lead [cytosol] → ADP [cytosol] + H+ [cytosol] + Lead [extracellular space] + phosphate [cytosol]. Lead (Pb+2) ABC transporter, encoded by ERR1022279.contigs.RAST.CDS.877 or ERR1022279.contigs.RAST.CDS.1126 or ERR1022279.contigs.RAST.CDS.2569 or ERR1022279.contigs.RAST.CDS.1345 or ERR1022279.contigs.RAST.CDS.874.
- H+ [extracellular space] + L-phenylalanine [extracellular space] ⇌ H+ [cytosol] + L-phenylalanine [cytosol]. L-phenylalanine reversible transport via proton symport, no gene assigned.
- ATP [cytosol] + H2O [cytosol] + phosphate [extracellular space] → ADP [cytosol] + H+ [cytosol] + 2 phosphate [cytosol]. phosphate transport via ABC system (EC 3.6.3.27), encoded by (ERR1022279.contigs.RAST.CDS.638 or ERR1022279.contigs.RAST.CDS.1109) and ERR1022279.contigs.RAST.CDS.1106 and ERR1022279.contigs.RAST.CDS.1107 and ERR1022279.contigs.RAST.CDS.1108.
- 3 Sodium [extracellular space] + phosphate [extracellular space] → 3 Sodium [cytosol] + phosphate [cytosol]. PIt7ir, encoded by ERR1022279.contigs.RAST.CDS.2941 or ERR1022279.contigs.RAST.CDS.2529.
- Sodium [extracellular space] + (R)-Pantothenate [extracellular space] → Sodium [cytosol] + (R)-Pantothenate [cytosol]. Pantothenate sodium symporter, no gene assigned.
- Sodium [extracellular space] + L-proline [extracellular space] ⇌ Sodium [cytosol] + L-proline [cytosol]. proline transporter, encoded by ERR1022279.contigs.RAST.CDS.181.
- ATP [cytosol] + H2O [cytosol] + Putrescine [extracellular space] → ADP [cytosol] + H+ [cytosol] + phosphate [cytosol] + Putrescine [cytosol]. Putrescine-ABC transport (EC 3.6.3.31), encoded by ERR1022279.contigs.RAST.CDS.2841 and unknown genes and ERR1022279.contigs.RAST.CDS.2840 and unknown gene and ERR1022279.contigs.RAST.CDS.2842 and ERR1022279.contigs.RAST.CDS.2839.
- ATP [cytosol] + H2O [cytosol] + Pyridoxal [extracellular space] → ADP [cytosol] + H+ [cytosol] + phosphate [cytosol] + Pyridoxal [cytosol]. Pyridoxal transport via ECF transporter, no gene assigned.
- H+ [extracellular space] + Riboflavin [extracellular space] ⇌ H+ [cytosol] + Riboflavin [cytosol]. riboflavin transport in via proton symport reversible, encoded by ERR1022279.contigs.RAST.CDS.673.
- Phosphoenolpyruvate [cytosol] + Salicin [extracellular space] → Pyruvate [cytosol] + Salicin 6-phosphate [cytosol]. salicin transport via PEP:Pyr PTS, encoded by (ERR1022279.contigs.RAST.CDS.1323 or ERR1022279.contigs.RAST.CDS.1700) and (ERR1022279.contigs.RAST.CDS.1700 or ERR1022279.contigs.RAST.CDS.1323) and unknown gene and (ERR1022279.contigs.RAST.CDS.1700 or ERR1022279.contigs.RAST.CDS.1323) and (ERR1022279.contigs.RAST.CDS.1118 or ERR1022279.contigs.RAST.CDS.1940).
- Phosphoenolpyruvate [cytosol] + D-glucitol [extracellular space] → Pyruvate [cytosol] + D-Sorbitol 6-phosphate [cytosol]. D sorbitol transport via PEPPyr PTS, encoded by (ERR1022279.contigs.RAST.CDS.1118 or ERR1022279.contigs.RAST.CDS.1940) and unknown genes.
- H+ [extracellular space] + sulfate [extracellular space] ⇌ H+ [cytosol] + sulfate [cytosol]. sulfate transport in via proton symport, no gene assigned.
- ATP [cytosol] + H2O [cytosol] + Spermidine [extracellular space] → ADP [cytosol] + H+ [cytosol] + phosphate [cytosol] + Spermidine [cytosol]. spermidine transport via ABC system (EC 3.6.3.31), encoded by ERR1022279.contigs.RAST.CDS.2839 and ERR1022279.contigs.RAST.CDS.2842 and unknown genes and ERR1022279.contigs.RAST.CDS.2841 and ERR1022279.contigs.RAST.CDS.2840 and unknown gene.
- ATP [cytosol] + H2O [cytosol] + Stachyose [extracellular space] → ADP [cytosol] + H+ [cytosol] + phosphate [cytosol] + Stachyose [cytosol]. stachyose transport via ABC system (import), no gene assigned.
- H+ [extracellular space] + Succinate [extracellular space] ⇌ H+ [cytosol] + Succinate [cytosol]. succinate transport via proton symport, no gene assigned.
- Phosphoenolpyruvate [cytosol] + Sucrose [extracellular space] → Pyruvate [cytosol] + Sucrose 6-phosphate [cytosol]. sucrose transport via PEP:Pyr PTS (EC 2.7.1.69), encoded by unknown genes and (ERR1022279.contigs.RAST.CDS.1940 or ERR1022279.contigs.RAST.CDS.1118).
- ATP [cytosol] + H2O [cytosol] + sulfoacetate [extracellular space] → ADP [cytosol] + H+ [cytosol] + phosphate [cytosol] + sulfoacetate [cytosol]. sulfoacetate transport via ABC system, encoded by unknown gene and ERR1022279.contigs.RAST.CDS.396 and unknown gene.
- ATP [cytosol] + H2O [cytosol] + Taurine [extracellular space] → ADP [cytosol] + H+ [cytosol] + phosphate [cytosol] + Taurine [cytosol]. taurine transport via ABC system (EC 3.6.3.36), encoded by unknown genes and ERR1022279.contigs.RAST.CDS.396) or ERR1022279.contigs.RAST.CDS.398.
- H+ [extracellular space] + Thymidine [extracellular space] ⇌ H+ [cytosol] + Thymidine [cytosol]. Thymidine Transport in via Proton Symport Reversible, no gene assigned.
- H+ [cytosol] + Thiamin [extracellular space] ⇌ H+ [extracellular space] + Thiamin [cytosol]. Thiamine Transport in via Proton Antiport, no gene assigned.
- Phosphoenolpyruvate [cytosol] + Trehalose [extracellular space] → Pyruvate [cytosol] + alpha,alpha-Trehalose 6-phosphate [cytosol]. trehalose transport via PEP:Pyr PTS (EC 2.7.1.69), encoded by unknown gene and (ERR1022279.contigs.RAST.CDS.1118 or ERR1022279.contigs.RAST.CDS.1940) and unknown genes.
- H+ [extracellular space] + L-tryptophan [extracellular space] ⇌ H+ [cytosol] + L-tryptophan [cytosol]. L-tryptophan reversible transport via proton symport, no gene assigned.
- H+ [extracellular space] + L-tyrosine [extracellular space] ⇌ H+ [cytosol] + L-tyrosine [cytosol]. L-tyrosine reversible transport via proton symport, no gene assigned.
- H+ [extracellular space] + uracil [extracellular space] ⇌ H+ [cytosol] + uracil [cytosol]. uracil transport in via proton symport reversible, encoded by ERR1022279.contigs.RAST.CDS.2851.
- ATP [cytosol] + H2O [cytosol] + L-valine [extracellular space] → ADP [cytosol] + H+ [cytosol] + phosphate [cytosol] + L-valine [cytosol]. L-valine transport via ABC system, encoded by ERR1022279.contigs.RAST.CDS.2158 or ERR1022279.contigs.RAST.CDS.2154 or ERR1022279.contigs.RAST.CDS.2156 or ERR1022279.contigs.RAST.CDS.2157 or ERR1022279.contigs.RAST.CDS.2155.
- H+ [extracellular space] + L-valine [extracellular space] ⇌ H+ [cytosol] + L-valine [cytosol]. L-valine reversible transport via proton symport, encoded by ERR1022279.contigs.RAST.CDS.180 or ERR1022279.contigs.RAST.CDS.179.
- H+ [extracellular space] + Xanthine [extracellular space] → H+ [cytosol] + Xanthine [cytosol]. xanthine transport in via proton symport, no gene assigned.
- aldehydo-D-xylose [extracellular space] ⇌ aldehydo-D-xylose [cytosol]. D-Xylose Reversible Transport, encoded by ERR1022279.contigs.RAST.CDS.931.
- Chloride [extracellular space] ⇌ Chloride [cytosol]. Major Facilitator(MFS) TCDB:2.A.1.14.6, no gene assigned.
- ATP [cytosol] + Cu2+ [extracellular space] + H2O [cytosol] → ADP [cytosol] + Cu2+ [cytosol] + H+ [cytosol] + phosphate [cytosol]. Copper transport via ABC system (EC 3.6.3.4), encoded by ERR1022279.contigs.RAST.CDS.877 or ERR1022279.contigs.RAST.CDS.1126 or ERR1022279.contigs.RAST.CDS.1345 or ERR1022279.contigs.RAST.CDS.874 or ERR1022279.contigs.RAST.CDS.2569.
- ATP [cytosol] + Cu2+ [cytosol] + H2O [cytosol] → ADP [cytosol] + Cu2+ [extracellular space] + H+ [cytosol] + phosphate [cytosol]. Copper export via ATPase (EC 3.6.3, 3.6.3.4), encoded by ERR1022279.contigs.RAST.CDS.1345 or ERR1022279.contigs.RAST.CDS.874 or ERR1022279.contigs.RAST.CDS.2569 or ERR1022279.contigs.RAST.CDS.1126 or ERR1022279.contigs.RAST.CDS.877.
- potassium [extracellular space] ⇌ potassium [cytosol]. potassium transport via uniport reversible (facilitated diffusion), no gene assigned.
- H+ [extracellular space] + potassium [cytosol] → H+ [cytosol] + potassium [extracellular space]. potassium proton antiporter irreversible, encoded by (ERR1022279.contigs.RAST.CDS.1197 or ERR1022279.contigs.RAST.CDS.1340) or ERR1022279.contigs.RAST.CDS.2248 or (ERR1022279.contigs.RAST.CDS.820 or ERR1022279.contigs.RAST.CDS.2249 or ERR1022279.contigs.RAST.CDS.1341 or ERR1022279.contigs.RAST.CDS.819).
- H+ [extracellular space] + potassium [extracellular space] + Zinc [cytosol] ⇌ H+ [cytosol] + potassium [cytosol] + Zinc [extracellular space]. Zinc transport out via antiport, no gene assigned.